Pathway: Pentose phosphate pathway - Dyadobacter chenhuakuii
KEGG pathway dyc00030
Organism: Dyadobacter chenhuakuii (Prokaryotes > Bacteria > Bacteroidota > Dyadobacter)
Projected from a reference pathway through KEGG orthologs, so not all of it need apply to this organism.
Class: Metabolism > Carbohydrate metabolism

The pentose phosphate pathway is a process of glucose turnover that produces NADPH as reducing equivalents and pentoses as essential parts of nucleotides. There are two different phases in the pathway. One is irreversible oxidative phase in which glucose-6P is converted to ribulose-5P by oxidative decarboxylation, and NADPH is generated. The other is reversible non-oxidative phase in which phosphorylated sugars are interconverted to generate xylulose-5P, ribulose-5P, and ribose-5P. Phosphoribosyl pyrophosphate (PRPP) formed from ribose-5P is an activated compound used in the biosynthesis of histidine and purine/pyrimidine nucleotides. This pathway map also shows the Entner-Doudoroff pathway where 6-P-gluconate is dehydrated and then cleaved into pyruvate and glyceraldehyde-3P.

Pentose phosphate pathway (Pentose phosphate cycle) (module M00004, complete in this genome)
Step 1: beta-D-Glucose 6-phosphate => D-Glucono-1,5-lactone 6-phosphate. beta-D-Glucose 6-phosphate + NADP+ <=> D-Glucono-1,5-lactone 6-phosphate + NADPH + H+ (R02736, EC 1.1.1.363, 1.1.1.49). Catalysed by glucose-6-phosphate 1-dehydrogenase: zwf (NFI80_01165). Alternatively: beta-D-Glucose 6-phosphate + NAD+ <=> D-Glucono-1,5-lactone 6-phosphate + NADH + H+ (R10907, EC 1.1.1.363). Catalysed by glucose-6-phosphate 1-dehydrogenase: zwf.
Step 2: D-Glucono-1,5-lactone 6-phosphate => 6-Phospho-D-gluconate. D-Glucono-1,5-lactone 6-phosphate + H2O <=> 6-Phospho-D-gluconate (R02035, EC 3.1.1.31). Catalysed by 6-phosphogluconolactonase: pgl (NFI80_01170); 6-phosphogluconolactonase: NFI80_03240, NFI80_21885.
Step 3: 6-Phospho-D-gluconate => D-Ribulose 5-phosphate. 6-Phospho-D-gluconate + NADP+ <=> D-Ribulose 5-phosphate + CO2 + NADPH + H+ (R01528, EC 1.1.1.44). Catalysed by 6-phosphogluconate dehydrogenase: gndA (NFI80_01160). Alternatively: 6-Phospho-D-gluconate + NAD+ <=> D-Ribulose 5-phosphate + CO2 + NADH + H+ (R10221, EC 1.1.1.343). Catalysed by 6-phosphogluconate dehydrogenase: gndA.
Step 4: D-Ribulose 5-phosphate <=> D-Xylulose 5-phosphate (R01529, EC 5.1.3.1). Catalysed by ribulose-phosphate 3-epimerase: rpe (NFI80_11745).
Step 5: From the product of step 3: D-Ribulose 5-phosphate <=> D-Ribose 5-phosphate. D-Ribose 5-phosphate <=> D-Ribulose 5-phosphate (R01056, EC 5.3.1.6). Catalysed by ribose 5-phosphate isomerase B: NFI80_09875, rpiB (NFI80_12835).
Step 6: D-Ribose 5-phosphate + D-Xylulose 5-phosphate <=> Sedoheptulose 7-phosphate + D-Glyceraldehyde 3-phosphate. Sedoheptulose 7-phosphate + D-Glyceraldehyde 3-phosphate <=> D-Ribose 5-phosphate + D-Xylulose 5-phosphate (R01641, EC 2.2.1.1). Catalysed by transketolase: NFI80_04450, NFI80_04455, NFI80_11765, NFI80_11775, NFI80_22800, NFI80_22805.
Step 7: Sedoheptulose 7-phosphate + D-Glyceraldehyde 3-phosphate <=> D-Erythrose 4-phosphate + D-Fructose 6-phosphate (R08575, EC 2.2.1.2). Catalysed by transaldolase: fsa (NFI80_12040), tal (NFI80_22385).
Step 8: D-Erythrose 4-phosphate + D-Xylulose 5-phosphate <=> D-Fructose 6-phosphate + D-Glyceraldehyde 3-phosphate. D-Fructose 6-phosphate + D-Glyceraldehyde 3-phosphate <=> D-Erythrose 4-phosphate + D-Xylulose 5-phosphate (R01067, EC 2.2.1.1). Catalysed by transketolase: NFI80_04450, NFI80_04455, NFI80_11765, NFI80_11775, NFI80_22800, NFI80_22805.
Step 9: D-Fructose 6-phosphate <=> alpha-D-Glucose 6-phosphate. alpha-D-Glucose 6-phosphate <=> D-Fructose 6-phosphate (R13199, EC 5.3.1.9). Catalysed by glucose-6-phosphate isomerase: pgi (NFI80_04770).
Step 10: alpha-D-Glucose 6-phosphate <=> beta-D-Glucose 6-phosphate (R02739, EC 5.3.1.9). Catalysed by glucose-6-phosphate isomerase: pgi.

Formaldehyde assimilation, ribulose monophosphate pathway (module M00345, partly present)
Step 1: D-Ribulose 5-phosphate + Formaldehyde <=> D-arabino-Hex-3-ulose 6-phosphate. Reaction R05338. No gene is listed for this step.
Step 2: D-arabino-Hex-3-ulose 6-phosphate <=> D-Fructose 6-phosphate. Reaction R05339. No gene is listed for this step.
Step 3: D-Fructose 6-phosphate => D-Fructose 1,6-bisphosphate. ATP + D-Fructose 6-phosphate <=> ADP + D-Fructose 1,6-bisphosphate (R00756, EC 2.7.1.11). Catalysed by 6-phosphofructokinase 1: pfkA (NFI80_21900); 6-phosphofructokinase 2: NFI80_14335.
Step 4: D-Fructose 1,6-bisphosphate <=> D-Glyceraldehyde 3-phosphate. D-Fructose 1,6-bisphosphate <=> Glycerone phosphate + D-Glyceraldehyde 3-phosphate (R01068, EC 4.1.2.13). Catalysed by fructose-bisphosphate aldolase, class II: NFI80_10630, fbaA (NFI80_24035).

Further reactions
2-Dehydro-3-deoxy-6-phospho-D-gluconate <=> D-Glyceraldehyde 3-phosphate + Pyruvate (R05605, EC 4.1.2.14). Catalysed by 2-dehydro-3-deoxyphosphogluconate aldolase / (4S)-4-hydroxy-2-oxoglutarate aldolase: NFI80_02120, NFI80_16830.
D-Ribose 5-phosphate <=> 5-Phospho-alpha-D-ribose 1-diphosphate. ATP + D-Ribose 5-phosphate <=> AMP + 5-Phospho-alpha-D-ribose 1-diphosphate (R01049, EC 2.7.6.1). Catalysed by ribose-phosphate pyrophosphokinase: NFI80_05195.
2-Dehydro-3-deoxy-D-gluconate => 2-Dehydro-3-deoxy-6-phospho-D-gluconate. ATP + 2-Dehydro-3-deoxy-D-gluconate <=> ADP + 2-Dehydro-3-deoxy-6-phospho-D-gluconate (R01541, EC 2.7.1.45). Catalysed by 2-dehydro-3-deoxygluconokinase: NFI80_16835.
D-Xylulose 5-phosphate => D-Glyceraldehyde 3-phosphate. D-Xylulose 5-phosphate + Orthophosphate <=> Acetyl phosphate + D-Glyceraldehyde 3-phosphate + H2O (R01621, EC 4.1.2.9). Catalysed by xylulose-5-phosphate/fructose-6-phosphate phosphoketolase: NFI80_00425.
D-Glyceraldehyde 3-phosphate => 3-Phospho-D-glycerate. D-Glyceraldehyde 3-phosphate + NADP+ + H2O <=> 3-Phospho-D-glycerate + NADPH + H+ (R01058, EC 1.2.1.9). Catalysed by glyceraldehyde-3-phosphate dehydrogenase (NADP+): NFI80_02855.
D-Fructose 1,6-bisphosphate => D-Fructose 6-phosphate. D-Fructose 1,6-bisphosphate + H2O <=> D-Fructose 6-phosphate + Orthophosphate (R00762, EC 3.1.3.11). Catalysed by fructose-1,6-bisphosphatase I: fbp (NFI80_04485).
alpha-D-Glucose 6-phosphate <=> beta-D-Fructose 6-phosphate (R02740, EC 5.3.1.9). Catalysed by glucose-6-phosphate isomerase: pgi.
D-Gluconic acid => 6-Phospho-D-gluconate. ATP + D-Gluconic acid <=> ADP + 6-Phospho-D-gluconate (R01737, EC 2.7.1.12). Catalysed by gluconokinase: NFI80_13175.
D-Glucono-1,5-lactone => D-Gluconic acid. D-Glucono-1,5-lactone + H2O <=> D-Gluconic acid (R01519, EC 3.1.1.17). Catalysed by gluconolactonase: NFI80_03285, NFI80_13460.
D-Ribose <=> D-Ribose 5-phosphate. ATP + D-Ribose <=> ADP + D-Ribose 5-phosphate (R01051, EC 2.7.1.15). Catalysed by ribokinase: rbsK (NFI80_09240).
alpha-D-Ribose 1-phosphate <=> D-Ribose 5-phosphate (R01057, EC 5.4.2.2). Catalysed by phosphoglucomutase: NFI80_12530.
beta-D-Glucose <=> D-Glucono-1,5-lactone. beta-D-Glucose + NAD+ <=> D-Glucono-1,5-lactone + NADH + H+ (R01520, EC 1.1.1.47). Catalysed by glucose 1-dehydrogenase: NFI80_04780.
beta-D-Glucose <=> D-Glucono-1,5-lactone. beta-D-Glucose + NADP+ <=> D-Glucono-1,5-lactone + NADPH + H+ (R01521, EC 1.1.1.47). Catalysed by glucose 1-dehydrogenase: NFI80_04780.
2-Deoxy-D-ribose 5-phosphate <=> D-Glyceraldehyde 3-phosphate. 2-Deoxy-D-ribose 5-phosphate <=> D-Glyceraldehyde 3-phosphate + Acetaldehyde (R01066, EC 4.1.2.4). Catalysed by deoxyribose-phosphate aldolase: deoC (NFI80_17750).
Deoxyribose <=> 2-Deoxy-D-ribose 5-phosphate. 2-Deoxy-D-ribose 5-phosphate + ADP <=> Deoxyribose + ATP (R02750, EC 2.7.1.15). Catalysed by ribokinase: rbsK.
D-Glucose => D-Glucono-1,5-lactone. D-Glucose + Ubiquinone <=> D-Glucono-1,5-lactone + Ubiquinol (R06620, EC 1.1.5.2). Catalysed by quinoprotein glucose dehydrogenase: NFI80_06210, NFI80_09605, NFI80_12465, NFI80_14065.

Compounds on the reference map, across all species
Pyruvate; D-Glucose; D-Fructose 6-phosphate; D-Ribose 5-phosphate; D-Glyceraldehyde 3-phosphate; 5-Phospho-alpha-D-ribose 1-diphosphate; D-Ribose; 3-Phospho-D-glycerate; D-Glucono-1,5-lactone; D-Ribulose 5-phosphate; 2-Dehydro-3-deoxy-D-gluconate; beta-D-Glucose; D-Xylulose 5-phosphate; D-Gluconic acid; D-Glycerate; D-Erythrose 4-phosphate; 6-Phospho-D-gluconate; D-Fructose 1,6-bisphosphate; D-Glyceraldehyde; alpha-D-Ribose 1-phosphate; 2-Phospho-D-glycerate; alpha-D-Glucose 6-phosphate; 2-Deoxy-D-ribose 1-phosphate; 2-Deoxy-D-ribose 5-phosphate; D-Ribose 1,5-bisphosphate; beta-D-Glucose 6-phosphate; D-Ribulose 1,5-bisphosphate; 6-Phospho-2-dehydro-D-gluconate; D-Glucono-1,5-lactone 6-phosphate; Deoxyribose; Sedoheptulose; 2-Amino-2-deoxy-D-gluconate; 2-Dehydro-3-deoxy-6-phospho-D-gluconate; Sedoheptulose 7-phosphate; D-arabino-Hex-3-ulose 6-phosphate; 2-Keto-D-gluconic acid; D-Glucosaminate-6-phosphate

Modules complete in this genome
Pentose phosphate pathway (Pentose phosphate cycle) (M00004)
PRPP biosynthesis, ribose-5P => PRPP (M00005)
Pentose phosphate pathway, oxidative phase, glucose-6P => ribulose-5P (M00006)
Pentose phosphate pathway, non-oxidative phase, fructose-6P => ribose-5P (M00007)
Galacturonate degradation, bacteria, galacturonate => pyruvate + glyceraldehyde-3P (M00631)

Related pathways
Glycolysis / Gluconeogenesis; Pentose and glucuronate interconversions; Galactose metabolism; Purine metabolism; Pyrimidine metabolism; Histidine metabolism; Glyoxylate and dicarboxylate metabolism; Vitamin B6 metabolism
